# beta-Lactam resistance - Kordia sp. SMS9
KEGG pathway kos01501
Organism: Kordia sp. SMS9 (Prokaryotes > Bacteria > Bacteroidota > Kordia)
Projected from a reference pathway through KEGG orthologs, so not all of it need apply to this organism.
Class: Human Diseases > Drug resistance: antimicrobial

## Interactions and regulation (reference wiring, genes placed by orthology)
Key: -> activation, -| inhibition, => induced expression, =| repressed expression, --- binding, -+- dissociation, ..> indirect effect, -/- lost interaction, ... state change.
nagZ -| blaI/mecI (indirect effect)
beta-Lactam antibiotics -| mrcA; mrdA; spoVD; bepC/tolC/KORDIASMS9_01239 [tolC]
beta-Lactam antibiotics -> mepM group (mepM, susC, KORDIASMS9_01898 [blaR1], KORDIASMS9_01872 [blaR1])
mepM group -| blaI/mecI

## Genes
nagZ (KORDIASMS9_02495): beta-hexosaminidase [K01207; EC 3.2.1.52]
KORDIASMS9_01898: BlaR1 peptidase M56 [K02172]
mepM (KORDIASMS9_03555): murein DD-endopeptidase MepM [K02172]
susC (KORDIASMS9_04507): TonB-dependent receptor SusC [K02172]
KORDIASMS9_01872: BlaR1 peptidase M56 [K02172]
blaI (KORDIASMS9_04506): penicillinase repressor [K02171]
mecI (KORDIASMS9_01899): methicillin resistance regulatory protein MecI [K02171]
blaI (KORDIASMS9_03554): penicillinase repressor [K02171]
mecI (KORDIASMS9_01871): methicillin resistance regulatory protein MecI [K02171]
KORDIASMS9_01239: outer membrane efflux protein [K12340]
bepC (KORDIASMS9_01075): outer membrane efflux protein BepC [K12340]
bepC (KORDIASMS9_01746): outer membrane efflux protein BepC [K12340]
tolC (KORDIASMS9_01431): outer membrane protein TolC [K12340]
tolC (KORDIASMS9_02198): outer membrane protein TolC [K12340]
mrcA (KORDIASMS9_01293): penicillin-binding protein 1A [K05366; EC 2.4.99.28, 3.4.16.4]
mrdA (KORDIASMS9_00462): penicillin-binding protein 2 [K05515; EC 3.4.16.4]
spoVD (KORDIASMS9_02022): stage V sporulation protein D [K03587; EC 3.4.16.4]
